Gut microbiome atlas model msp_1479: Thiamine metabolism
Organism: unclassified Clostridium (metagenomic species pangenome msp_1479)
7 reactions.
The model file names no subsystems; reactions are grouped by the subsystem or pathway that their identifiers have in BiGG, VMH, KEGG or MetaCyc, so a group may be only a fragment of its pathway.

1. ATP:4-amino-2-methyl-5-phosphomethylpyrimidine phosphotransferase, EC 2.7.4.7
   ATP + 4-Amino-5-phosphomethyl-2-methylpyrimidine <-> ADP + 4-Amino-2-methyl-5-diphosphomethylpyrimidine  (cytosol)

2. 2-Methyl-4-amino-5-hydroxymethylpyrimidine-diphosphate:4-methyl-5-, EC 2.5.1.3
   H+ + 4-Methyl-5--2-phosphoethyl-thiazole + 4-Amino-2-methyl-5-diphosphomethylpyrimidine <-> PPi + Thiamine phosphate  (cytosol)

3. thiamin phosphatase, extracellular, EC 3.1.3.-, 3.1.3.2
   H2O + Thiamine phosphate -> Phosphate + H+ + Thiamin  (cytosol)

4. ATP:thiamin pyrophosphotransferase, EC 2.7.6.2
   ATP + Thiamin -> AMP + TPP  (cytosol)

5. Thiamin diphosphate phosphohydrolase, EC 3.6.1.15
   H2O + TPP -> Phosphate + H+ + Thiamine phosphate  (cytosol)

6. ATP:thiamin pyrophosphotransferase, EC 2.7.4.15, 2.7.6.2
   ATP + TPP <-> ADP + Thiamin triphosphate  (cytosol)

7. L-cysteine:[ThiI] sulfurtransferase, EC 2.8.1.7
   L-Cysteine + C15811 <-> L-Alanine + C15812  (cytosol)